Fatty acid synthesis in Klebsiella oxytoca ERR2221400 (part 2 of 2)
Subsystem of AGORA2 Klebsiella oxytoca ERR2221400, a genome-scale metabolic model of Klebsiella oxytoca ERR2221400, version 2.01. It holds 119 reactions and 22 genes.
Reactions are grouped by the subsystem they have in other AGORA2 strains.

55. 4-methyl-hexanoyl-ACPmalonyl-[acyl-carrier-protein] C-acyltransferase (decarboxylating) (3OAS4M6), EC 2.3.1.41
   4-methyl-hexanoyl-ACP + proton + Malonyl-[acyl-carrier protein] -> 6-methyl-3-oxo-octanoyl-ACP + acyl carrier protein + Carbon dioxide  (cytoplasm)
   Genes: ERR2221400.contigs.RAST.CDS.3330 and (ERR2221400.contigs.RAST.CDS.1526 or ERR2221400.contigs.RAST.CDS.3334 or ERR2221400.contigs.RAST.CDS.3574)

56. 6-methyl-3-oxo-octanoyl-ACPNADP+ oxidoreductase (3OAR6M8), EC 1.1.1.100
   6-methyl-3-oxo-octanoyl-ACP + proton + Nicotinamide adenine dinucleotide phosphate - reduced <-> 6-methyl-3-hydroxy-octanoyl-ACP + Nicotinamide adenine dinucleotide phosphate  (cytoplasm)
   Genes: ERR2221400.contigs.RAST.CDS.5370 or ERR2221400.contigs.RAST.CDS.3578 or ERR2221400.contigs.RAST.CDS.3332 or ERR2221400.contigs.RAST.CDS.835 or ERR2221400.contigs.RAST.CDS.429 or ERR2221400.contigs.RAST.CDS.4771 or ERR2221400.contigs.RAST.CDS.973 or ERR2221400.contigs.RAST.CDS.4489 or ERR2221400.contigs.RAST.CDS.1003 or ERR2221400.contigs.RAST.CDS.1523 or ERR2221400.contigs.RAST.CDS.1190

57. 6-methyl-3-hydroxy-octanoyl-ACP hydro-lyase (3HAD6M8), EC 4.2.1.59
   6-methyl-3-hydroxy-octanoyl-ACP -> 6-methyl-trans-oct-2-enoyl-ACP + Water  (cytoplasm)

58. 6-methyl-trans-oct-2-enoyl-ACPNAD+ oxidoreductase (A-specific) (EAR6M8x), EC 1.3.1.9
   6-methyl-trans-oct-2-enoyl-ACP + proton + Nicotinamide adenine dinucleotide - reduced -> 6-methyl-octanoyl-ACP + Nicotinamide adenine dinucleotide  (cytoplasm)
   Genes: ERR2221400.contigs.RAST.CDS.3890

59. 6-methyl-octanoyl-ACPmalonyl-[acyl-carrier-protein] C-acyltransferase (decarboxylating) (3OAS6M8), EC 2.3.1.41
   6-methyl-octanoyl-ACP + proton + Malonyl-[acyl-carrier protein] -> 8-methyl-3-oxo-decanoyl-ACP + acyl carrier protein + Carbon dioxide  (cytoplasm)
   Genes: ERR2221400.contigs.RAST.CDS.3330 and (ERR2221400.contigs.RAST.CDS.3334 or ERR2221400.contigs.RAST.CDS.3574 or ERR2221400.contigs.RAST.CDS.1526)

60. 8-methyl-3-oxo-decanoyl-ACPNADP+ oxidoreductase (3OAR8M10), EC 1.1.1.100
   8-methyl-3-oxo-decanoyl-ACP + proton + Nicotinamide adenine dinucleotide phosphate - reduced <-> 8-methyl-3-hydroxy-decanoyl-ACP + Nicotinamide adenine dinucleotide phosphate  (cytoplasm)
   Genes: ERR2221400.contigs.RAST.CDS.3578 or ERR2221400.contigs.RAST.CDS.5370 or ERR2221400.contigs.RAST.CDS.3332 or ERR2221400.contigs.RAST.CDS.835 or ERR2221400.contigs.RAST.CDS.429 or ERR2221400.contigs.RAST.CDS.4771 or ERR2221400.contigs.RAST.CDS.973 or ERR2221400.contigs.RAST.CDS.4489 or ERR2221400.contigs.RAST.CDS.1190 or ERR2221400.contigs.RAST.CDS.1003 or ERR2221400.contigs.RAST.CDS.1523

61. 8-methyl-3-hydroxy-decanoyl-ACP hydro-lyase (3HAD8M10), EC 4.2.1.59
   8-methyl-3-hydroxy-decanoyl-ACP -> 8-methyl-trans-dec-2-enoyl-ACP + Water  (cytoplasm)

62. 8-methyl-trans-dec-2-enoyl-ACPNAD+ oxidoreductase (A-specific) (EAR8M10x), EC 1.3.1.9
   8-methyl-trans-dec-2-enoyl-ACP + proton + Nicotinamide adenine dinucleotide - reduced -> 8-methyl-decanoyl-ACP + Nicotinamide adenine dinucleotide  (cytoplasm)
   Genes: ERR2221400.contigs.RAST.CDS.3890

63. 8-methyl-decanoyl-ACPmalonyl-[acyl-carrier-protein] C-acyltransferase (decarboxylating) (3OAS8M10), EC 2.3.1.41
   8-methyl-decanoyl-ACP + proton + Malonyl-[acyl-carrier protein] -> 10-methyl-3-oxo-dodecanoyl-ACP + acyl carrier protein + Carbon dioxide  (cytoplasm)
   Genes: ERR2221400.contigs.RAST.CDS.3330 and (ERR2221400.contigs.RAST.CDS.3334 or ERR2221400.contigs.RAST.CDS.3574 or ERR2221400.contigs.RAST.CDS.1526)

64. 10-methyl-3-oxo-dodecanoyl-ACPNADP+ oxidoreductase (3OAR10M12), EC 1.1.1.100
   10-methyl-3-oxo-dodecanoyl-ACP + proton + Nicotinamide adenine dinucleotide phosphate - reduced <-> 10-methyl-3-hydroxy-dodecanoyl-ACP + Nicotinamide adenine dinucleotide phosphate  (cytoplasm)
   Genes: ERR2221400.contigs.RAST.CDS.835 or ERR2221400.contigs.RAST.CDS.429 or ERR2221400.contigs.RAST.CDS.3578 or ERR2221400.contigs.RAST.CDS.5370 or ERR2221400.contigs.RAST.CDS.3332 or ERR2221400.contigs.RAST.CDS.1003 or ERR2221400.contigs.RAST.CDS.1523 or ERR2221400.contigs.RAST.CDS.1190 or ERR2221400.contigs.RAST.CDS.4771 or ERR2221400.contigs.RAST.CDS.973 or ERR2221400.contigs.RAST.CDS.4489

65. 10-methyl-3-hydroxy-dodecanoyl-ACP hydro-lyase (3HAD10M12), EC 4.2.1.59
   10-methyl-3-hydroxy-dodecanoyl-ACP -> 10-methyl-trans-dodec-2-enoyl-ACP + Water  (cytoplasm)

66. 10-methyl-trans-dodec-2-enoyl-ACPNAD+ oxidoreductase (A-specific) (EAR10M12x), EC 1.3.1.9
   10-methyl-trans-dodec-2-enoyl-ACP + proton + Nicotinamide adenine dinucleotide - reduced -> 10-methyl-dodecanoyl-ACP + Nicotinamide adenine dinucleotide  (cytoplasm)
   Genes: ERR2221400.contigs.RAST.CDS.3890

67. 4-methyl-pentanoyl-ACPmalonyl-[acyl-carrier-protein] C-acyltransferase (decarboxylating) (3OAS4M5), EC 2.3.1.41
   4-methyl-pentanoyl-ACP + proton + Malonyl-[acyl-carrier protein] -> 6-methyl-3-oxo-heptanoyl-ACP + acyl carrier protein + Carbon dioxide  (cytoplasm)
   Genes: ERR2221400.contigs.RAST.CDS.3330 and (ERR2221400.contigs.RAST.CDS.1526 or ERR2221400.contigs.RAST.CDS.3574 or ERR2221400.contigs.RAST.CDS.3334)

68. 6-methyl-3-oxo-heptanoyl-ACPNADP+ oxidoreductase (3OAR6M7), EC 1.1.1.100
   6-methyl-3-oxo-heptanoyl-ACP + proton + Nicotinamide adenine dinucleotide phosphate - reduced <-> 6-methyl-3-hydroxy-heptanoyl-ACP + Nicotinamide adenine dinucleotide phosphate  (cytoplasm)
   Genes: ERR2221400.contigs.RAST.CDS.1523 or ERR2221400.contigs.RAST.CDS.1003 or ERR2221400.contigs.RAST.CDS.1190 or ERR2221400.contigs.RAST.CDS.4489 or ERR2221400.contigs.RAST.CDS.4771 or ERR2221400.contigs.RAST.CDS.973 or ERR2221400.contigs.RAST.CDS.429 or ERR2221400.contigs.RAST.CDS.835 or ERR2221400.contigs.RAST.CDS.5370 or ERR2221400.contigs.RAST.CDS.3578 or ERR2221400.contigs.RAST.CDS.3332

69. 3-oxoacyl-[acyl-carrier-protein] synthase (n-C6:0) (3OAS60), EC 2.3.1.41
   Butyryl-ACP (n-C4:0ACP) + proton + Malonyl-[acyl-carrier protein] -> 3-Oxohexanoyl-[acyl-carrier protein] + acyl carrier protein + Carbon dioxide  (cytoplasm)
   Genes: (ERR2221400.contigs.RAST.CDS.3330 and (ERR2221400.contigs.RAST.CDS.1526 or ERR2221400.contigs.RAST.CDS.3574 or ERR2221400.contigs.RAST.CDS.3334)) or ERR2221400.contigs.RAST.CDS.2960

70. 3-oxoacyl-[acyl-carrier-protein] reductase (n-C6:0) (3OAR60), EC 1.1.1.100
   3-Oxohexanoyl-[acyl-carrier protein] + proton + Nicotinamide adenine dinucleotide phosphate - reduced <-> (R)-3-Hydroxyhexanoyl-[acyl-carrier protein] + Nicotinamide adenine dinucleotide phosphate  (cytoplasm)
   Genes: ERR2221400.contigs.RAST.CDS.5370 or ERR2221400.contigs.RAST.CDS.3578 or ERR2221400.contigs.RAST.CDS.3332 or ERR2221400.contigs.RAST.CDS.835 or ERR2221400.contigs.RAST.CDS.429 or ERR2221400.contigs.RAST.CDS.973 or ERR2221400.contigs.RAST.CDS.4771 or ERR2221400.contigs.RAST.CDS.4489 or ERR2221400.contigs.RAST.CDS.1003 or ERR2221400.contigs.RAST.CDS.1523 or ERR2221400.contigs.RAST.CDS.1190

71. 6-methyl-heptanoyl-ACPmalonyl-[acyl-carrier-protein] C-acyltransferase (decarboxylating) (3OAS6M7), EC 2.3.1.41
   6-methyl-heptanoyl-ACP + proton + Malonyl-[acyl-carrier protein] -> 8-methyl-3-oxo-nonanoyl-ACP + acyl carrier protein + Carbon dioxide  (cytoplasm)
   Genes: ERR2221400.contigs.RAST.CDS.3330 and (ERR2221400.contigs.RAST.CDS.3574 or ERR2221400.contigs.RAST.CDS.3334 or ERR2221400.contigs.RAST.CDS.1526)

72. 8-methyl-3-oxo-nonanoyl-ACPNADP+ oxidoreductase (3OAR8M9), EC 1.1.1.100
   8-methyl-3-oxo-nonanoyl-ACP + proton + Nicotinamide adenine dinucleotide phosphate - reduced <-> 8-methyl-3-hydroxy-nonanoyl-ACP + Nicotinamide adenine dinucleotide phosphate  (cytoplasm)
   Genes: ERR2221400.contigs.RAST.CDS.4771 or ERR2221400.contigs.RAST.CDS.973 or ERR2221400.contigs.RAST.CDS.4489 or ERR2221400.contigs.RAST.CDS.1190 or ERR2221400.contigs.RAST.CDS.1003 or ERR2221400.contigs.RAST.CDS.1523 or ERR2221400.contigs.RAST.CDS.3578 or ERR2221400.contigs.RAST.CDS.5370 or ERR2221400.contigs.RAST.CDS.3332 or ERR2221400.contigs.RAST.CDS.429 or ERR2221400.contigs.RAST.CDS.835

73. 3-oxoacyl-[acyl-carrier-protein] synthase (n-C8:0) (3OAS80), EC 2.3.1.41
   proton + Hexanoyl-ACP (n-C6:0ACP) + Malonyl-[acyl-carrier protein] -> 3-Oxooctanoyl-[acyl-carrier protein] + acyl carrier protein + Carbon dioxide  (cytoplasm)
   Genes: (ERR2221400.contigs.RAST.CDS.3330 and (ERR2221400.contigs.RAST.CDS.3574 or ERR2221400.contigs.RAST.CDS.3334 or ERR2221400.contigs.RAST.CDS.1526)) or ERR2221400.contigs.RAST.CDS.2960

74. 3-oxoacyl-[acyl-carrier-protein] reductase (n-C8:0) (3OAR80), EC 1.1.1.100
   3-Oxooctanoyl-[acyl-carrier protein] + proton + Nicotinamide adenine dinucleotide phosphate - reduced <-> (R)-3-Hydroxyoctanoyl-[acyl-carrier protein] + Nicotinamide adenine dinucleotide phosphate  (cytoplasm)
   Genes: ERR2221400.contigs.RAST.CDS.1190 or ERR2221400.contigs.RAST.CDS.1003 or ERR2221400.contigs.RAST.CDS.1523 or ERR2221400.contigs.RAST.CDS.4771 or ERR2221400.contigs.RAST.CDS.973 or ERR2221400.contigs.RAST.CDS.4489 or ERR2221400.contigs.RAST.CDS.429 or ERR2221400.contigs.RAST.CDS.835 or ERR2221400.contigs.RAST.CDS.5370 or ERR2221400.contigs.RAST.CDS.3332 or ERR2221400.contigs.RAST.CDS.3578

75. 8-methyl-nonanoyl-ACPmalonyl-[acyl-carrier-protein] C-acyltransferase (decarboxylating) (3OAS8M9), EC 2.3.1.41
   8-methyl-nonanoyl-ACP + proton + Malonyl-[acyl-carrier protein] -> 10-methyl-3-oxo-undecanoyl-ACP + acyl carrier protein + Carbon dioxide  (cytoplasm)
   Genes: ERR2221400.contigs.RAST.CDS.3330 and (ERR2221400.contigs.RAST.CDS.1526 or ERR2221400.contigs.RAST.CDS.3334 or ERR2221400.contigs.RAST.CDS.3574)

76. 10-methyl-3-oxo-undecanoyl-ACPNADP+ oxidoreductase (3OAR10M11), EC 1.1.1.100
   10-methyl-3-oxo-undecanoyl-ACP + proton + Nicotinamide adenine dinucleotide phosphate - reduced <-> 10-methyl-3-hydroxy-undecanoyl-ACP + Nicotinamide adenine dinucleotide phosphate  (cytoplasm)
   Genes: ERR2221400.contigs.RAST.CDS.5370 or ERR2221400.contigs.RAST.CDS.3332 or ERR2221400.contigs.RAST.CDS.3578 or ERR2221400.contigs.RAST.CDS.429 or ERR2221400.contigs.RAST.CDS.835 or ERR2221400.contigs.RAST.CDS.973 or ERR2221400.contigs.RAST.CDS.4771 or ERR2221400.contigs.RAST.CDS.4489 or ERR2221400.contigs.RAST.CDS.1003 or ERR2221400.contigs.RAST.CDS.1523 or ERR2221400.contigs.RAST.CDS.1190

77. beta-ketoacyl-ACP synthase (KAS14), EC 2.3.1.41
   Acetyl-ACP + proton + Malonyl-[acyl-carrier protein] -> acyl carrier protein + Acetoacetyl-ACP + Carbon dioxide  (cytoplasm)
   Genes: (ERR2221400.contigs.RAST.CDS.3330 and (ERR2221400.contigs.RAST.CDS.1526 or ERR2221400.contigs.RAST.CDS.3574 or ERR2221400.contigs.RAST.CDS.3334)) or ERR2221400.contigs.RAST.CDS.2960

78. 3-oxoacyl-[acyl-carrier-protein] reductase (n-C4:0) (3OAR40), EC 1.1.1.100
   Acetoacetyl-ACP + proton + Nicotinamide adenine dinucleotide phosphate - reduced <-> (3R)-3-Hydroxyacyl-[acyl-carrier protein] + Nicotinamide adenine dinucleotide phosphate  (cytoplasm)
   Genes: ERR2221400.contigs.RAST.CDS.1190 or ERR2221400.contigs.RAST.CDS.1003 or ERR2221400.contigs.RAST.CDS.1523 or ERR2221400.contigs.RAST.CDS.4771 or ERR2221400.contigs.RAST.CDS.973 or ERR2221400.contigs.RAST.CDS.4489 or ERR2221400.contigs.RAST.CDS.835 or ERR2221400.contigs.RAST.CDS.429 or ERR2221400.contigs.RAST.CDS.3578 or ERR2221400.contigs.RAST.CDS.5370 or ERR2221400.contigs.RAST.CDS.3332

79. 10-methyl-trans-undec-2-enoyl-ACPNAD+ oxidoreductase (A-specific) (EAR10M11x), EC 1.3.1.9
   10-methyl-trans-undec-2-enoyl-ACP + proton + Nicotinamide adenine dinucleotide - reduced -> 10-methyl-undecanoyl-ACP + Nicotinamide adenine dinucleotide  (cytoplasm)
   Genes: ERR2221400.contigs.RAST.CDS.3890

80. enoyl-[acyl-carrier-protein] reductase (NADH) (n-C12:0) (EAR120x), EC 1.3.1.9
   proton + Nicotinamide adenine dinucleotide - reduced + trans-Dodec-2-enoyl-[acyl-carrier protein] -> Dodecanoyl-ACP (n-C12:0ACP) + Nicotinamide adenine dinucleotide  (cytoplasm)
   Genes: ERR2221400.contigs.RAST.CDS.3890

81. 12-methyl-trans-tridec-2-enoyl-ACPNAD+ oxidoreductase (A-specific) (EAR12M13x), EC 1.3.1.9
   12-methyl-trans-tridec-2-enoyl-ACP + proton + Nicotinamide adenine dinucleotide - reduced -> 12-methyl-tridecanoyl-ACP + Nicotinamide adenine dinucleotide  (cytoplasm)
   Genes: ERR2221400.contigs.RAST.CDS.3890

82. enoyl-[acyl-carrier-protein] reductase (NADH) (n-C14:0) (EAR140x), EC 1.3.1.9
   proton + Nicotinamide adenine dinucleotide - reduced + trans-Tetradec-2-enoyl-[acyl-carrier protein] -> Myristoyl-ACP (n-C14:0ACP) + Nicotinamide adenine dinucleotide  (cytoplasm)
   Genes: ERR2221400.contigs.RAST.CDS.3890

83. 14-methyl-trans-pentadec-2-enoyl-ACPNAD+ oxidoreductase (A-specific) (EAR14M15x), EC 1.3.1.9
   14-methyl-trans-pentadec-2-enoyl-ACP + proton + Nicotinamide adenine dinucleotide - reduced -> 14-methyl-pentadecanoyl-ACP + Nicotinamide adenine dinucleotide  (cytoplasm)
   Genes: ERR2221400.contigs.RAST.CDS.3890

84. enoyl-[acyl-carrier-protein] reductase (NADH) (n-C16:0) (EAR160x), EC 1.3.1.9
   proton + Nicotinamide adenine dinucleotide - reduced + trans-Hexadec-2-enoyl-[acyl-carrier protein] -> Nicotinamide adenine dinucleotide + Palmitoyl-ACP (n-C16:0ACP)  (cytoplasm)
   Genes: ERR2221400.contigs.RAST.CDS.3890

85. enoyl-[acyl-carrier-protein] reductase (NADH) (n-C18:0) (EAR180x), EC 1.3.1.9
   proton + Nicotinamide adenine dinucleotide - reduced + trans-octadec-2-enoyl-[acyl-carrier protein] -> Nicotinamide adenine dinucleotide + Octadecanoyl-ACP (n-C18:0ACP)  (cytoplasm)
   Genes: ERR2221400.contigs.RAST.CDS.3890

86. enoyl-[acyl-carrier-protein] reductase (NADH) (n-C4:0) (EAR40x), EC 1.3.1.9
   But-2-enoyl-[acyl-carrier protein] + proton + Nicotinamide adenine dinucleotide - reduced -> Butyryl-ACP (n-C4:0ACP) + Nicotinamide adenine dinucleotide  (cytoplasm)
   Genes: ERR2221400.contigs.RAST.CDS.3890

87. 4-methyl-trans-pent-2-enoyl-ACPNAD+ oxidoreductase (A-specific) (EAR4M5x), EC 1.3.1.9
   4-methyl-trans-pent-2-enoyl-ACP + proton + Nicotinamide adenine dinucleotide - reduced -> 4-methyl-pentanoyl-ACP + Nicotinamide adenine dinucleotide  (cytoplasm)
   Genes: ERR2221400.contigs.RAST.CDS.3890

88. enoyl-[acyl-carrier-protein] reductase (NADH) (n-C6:0) (EAR60x), EC 1.3.1.9
   proton + Nicotinamide adenine dinucleotide - reduced + trans-Hex-2-enoyl-[acyl-carrier protein] -> Hexanoyl-ACP (n-C6:0ACP) + Nicotinamide adenine dinucleotide  (cytoplasm)
   Genes: ERR2221400.contigs.RAST.CDS.3890

89. 6-methyl-trans-hept-2-enoyl-ACPNAD+ oxidoreductase (A-specific) (EAR6M7x), EC 1.3.1.9
   6-methyl-trans-hept-2-enoyl-ACP + proton + Nicotinamide adenine dinucleotide - reduced -> 6-methyl-heptanoyl-ACP + Nicotinamide adenine dinucleotide  (cytoplasm)
   Genes: ERR2221400.contigs.RAST.CDS.3890

90. enoyl-[acyl-carrier-protein] reductase (NADH) (n-C8:0) (EAR80x), EC 1.3.1.9
   proton + Nicotinamide adenine dinucleotide - reduced + trans-Oct-2-enoyl-[acyl-carrier protein] -> Nicotinamide adenine dinucleotide + Octanoyl-ACP (n-C8:0ACP)  (cytoplasm)
   Genes: ERR2221400.contigs.RAST.CDS.3890

91. 8-methyl-trans-non-2-enoyl-ACPNAD+ oxidoreductase (A-specific) (EAR8M9x), EC 1.3.1.9
   8-methyl-trans-non-2-enoyl-ACP + proton + Nicotinamide adenine dinucleotide - reduced -> 8-methyl-nonanoyl-ACP + Nicotinamide adenine dinucleotide  (cytoplasm)
   Genes: ERR2221400.contigs.RAST.CDS.3890

92. 3-hydroxyacyl-CoA dehydratase (3-hydroxyisobutyryl-CoA) (ECOAH12), EC 4.2.1.17
   2-Methylprop-2-enoyl-CoA + Water -> (S)-3-Hydroxyisobutyryl-CoA  (cytoplasm)
   Genes: ERR2221400.contigs.RAST.CDS.2970 or ERR2221400.contigs.RAST.CDS.2002

93. 2-Methylprop-2-enoyl-CoA (2-Methylbut-2-enoyl-CoA) (ECOAH9), EC 4.2.1.17
   2-methylcrotonoyl-CoA(4-) + Water <-> (2S,3S)-3-hydroxy-2-methylbutanoyl-CoA(4-)  (cytoplasm)
   Genes: ERR2221400.contigs.RAST.CDS.2002 or ERR2221400.contigs.RAST.CDS.2970

94. 3-hydroxyacyl-CoA dehydrogenase (2-Methylacetoacetyl-CoA) (HACD9), EC 1.1.1.35
   (2S,3S)-3-hydroxy-2-methylbutanoyl-CoA(4-) + Nicotinamide adenine dinucleotide <-> 2-methylacetoacetyl-CoA(4-) + proton + Nicotinamide adenine dinucleotide - reduced  (cytoplasm)
   Genes: (ERR2221400.contigs.RAST.CDS.2970 or ERR2221400.contigs.RAST.CDS.2002) and unknown gene

95. Fatty-Acid- Coenzyme A Ligase (Tetradecanoate) (FACOAL140i), EC 6.2.1.3
   ATP + Coenzyme A + tetradecanoate (n-C14:0) -> AMP + Diphosphate + Tetradecanoyl-CoA (n-C14:0CoA)  (cytoplasm)
   Genes: ERR2221400.contigs.RAST.CDS.877 or ERR2221400.contigs.RAST.CDS.971 or ERR2221400.contigs.RAST.CDS.5025

96. C160 Fatty Acid Activation (FACOAL160i), EC 6.2.1.3
   ATP + Coenzyme A + Hexadecanoate (n-C16:0) -> AMP + Palmitoyl-CoA (n-C16:0CoA) + Diphosphate  (cytoplasm)
   Genes: ERR2221400.contigs.RAST.CDS.971 or ERR2221400.contigs.RAST.CDS.5025 or ERR2221400.contigs.RAST.CDS.877

97. Fatty-Acid- Coenzyme A Ligase (Hexadecenoate) (FACOAL161)
   ATP + Coenzyme A + Hexadecenoate (n-C16:1) <-> AMP + Hexadecenoyl-CoA (n-C16:1CoA) + Diphosphate  (cytoplasm)
   Genes: ERR2221400.contigs.RAST.CDS.971 or ERR2221400.contigs.RAST.CDS.5025 or ERR2221400.contigs.RAST.CDS.877

98. C180 Fatty Acid Activation (FACOAL180i), EC 6.2.1.3
   ATP + Coenzyme A + octadecanoate (n-C18:0) -> AMP + Diphosphate + Stearoyl-CoA (n-C18:0CoA)  (cytoplasm)
   Genes: ERR2221400.contigs.RAST.CDS.877 or ERR2221400.contigs.RAST.CDS.5025 or ERR2221400.contigs.RAST.CDS.971

99. C181 Fatty Acid Activation (FACOAL181i), EC 6.2.1.3
   ATP + Coenzyme A + octadecenoate (n-C18:1) -> AMP + Octadecenoyl-CoA (n-C18:1CoA) + Diphosphate  (cytoplasm)
   Genes: ERR2221400.contigs.RAST.CDS.877 or ERR2221400.contigs.RAST.CDS.971 or ERR2221400.contigs.RAST.CDS.5025

100. fatty-acid--CoA ligase (ANTEISO15) (FACOALAI15), EC 6.2.1.3
   ATP + Coenzyme A + Fatty acid (Anteiso-C15:0) <-> fa4coa,Anteiso-C15:0 CoA Anteisopentadecanoyl-CoA + AMP + Diphosphate  (cytoplasm)
   Genes: ERR2221400.contigs.RAST.CDS.971 or ERR2221400.contigs.RAST.CDS.5025 or ERR2221400.contigs.RAST.CDS.877

101. fatty-acid--CoA ligase (ANTEISO17) (FACOALAI17), EC 6.2.1.3
   ATP + Coenzyme A + Fatty acid (Anteiso-C17:0) <-> fa12coa,Anteiso-C17:0 CoA Anteisoheptadecanoyl-CoA + AMP + Diphosphate  (cytoplasm)
   Genes: ERR2221400.contigs.RAST.CDS.877 or ERR2221400.contigs.RAST.CDS.5025 or ERR2221400.contigs.RAST.CDS.971

102. fatty-acid--CoA ligase (ISO14) (FACOALI14), EC 6.2.1.3
   ATP + Coenzyme A + Fatty acid (Iso-C14:0) <-> AMP + fa1coa,Iso-C14:0 CoA Isotetradecanoyl-CoA + Diphosphate  (cytoplasm)
   Genes: ERR2221400.contigs.RAST.CDS.877 or ERR2221400.contigs.RAST.CDS.971 or ERR2221400.contigs.RAST.CDS.5025

103. fatty-acid--CoA ligase (ISO15) (FACOALI15), EC 6.2.1.3
   ATP + Coenzyme A + Fatty acid (Iso-C15:0) <-> AMP + fa3coa,Iso-C15:0 CoA Isopentadecanoyl-CoA + Diphosphate  (cytoplasm)
   Genes: ERR2221400.contigs.RAST.CDS.971 or ERR2221400.contigs.RAST.CDS.5025 or ERR2221400.contigs.RAST.CDS.877

104. fatty-acid--CoA ligase (ISO16) (FACOALI16), EC 6.2.1.3
   ATP + Coenzyme A + Fatty acid (iso-C16:0) <-> AMP + fa6coa,Iso-C16:0 CoA Isohexadecanoyl-CoA + Diphosphate  (cytoplasm)
   Genes: ERR2221400.contigs.RAST.CDS.971 or ERR2221400.contigs.RAST.CDS.5025 or ERR2221400.contigs.RAST.CDS.877

105. fatty-acid--CoA ligase (ISO17) (FACOALI17), EC 6.2.1.3
   ATP + Coenzyme A + Fatty acid (Iso-C17:0) <-> AMP + fa11coa, Iso-C17:0 CoA Isoheptadecanoyl-CoA + Diphosphate  (cytoplasm)
   Genes: ERR2221400.contigs.RAST.CDS.5025 or ERR2221400.contigs.RAST.CDS.971 or ERR2221400.contigs.RAST.CDS.877

106. 3-hydroxyacyl-CoA dehydrogenase (acetoacetyl-CoA) (HACD1), EC 1.1.1.35
   Acetoacetyl-CoA + proton + Nicotinamide adenine dinucleotide - reduced <-> (S)-3-hydroxybutanoyl-CoA(4-) + Nicotinamide adenine dinucleotide  (cytoplasm)
   Genes: unknown gene and (ERR2221400.contigs.RAST.CDS.2970 or ERR2221400.contigs.RAST.CDS.2002)

107. 3-hydroxyacyl-CoA dehydratase (3-hydroxybutanoyl-CoA) (ECOAH1), EC 4.2.1.17
   (S)-3-hydroxybutanoyl-CoA(4-) <-> crotonoyl-CoA(4-) + Water  (cytoplasm)
   Genes: ERR2221400.contigs.RAST.CDS.2002 or ERR2221400.contigs.RAST.CDS.2970

108. 3-hydroxyacyl-CoA dehydrogenase (3-oxohexanoyl-CoA) (HACD2), EC 1.1.1.35
   3-Oxohexanoyl-CoA + proton + Nicotinamide adenine dinucleotide - reduced <-> (S)-3-Hydroxyhexanoyl-CoA + Nicotinamide adenine dinucleotide  (cytoplasm)
   Genes: unknown gene and (ERR2221400.contigs.RAST.CDS.2002 or ERR2221400.contigs.RAST.CDS.2970)

109. 3-hydroxyacyl-CoA dehydrogenase (3-oxooctanoyl-CoA) (HACD3), EC 1.1.1.35
   3-Oxooctanoyl-CoA + proton + Nicotinamide adenine dinucleotide - reduced <-> (S)-3-Hydroxyoctanoyl-CoA + Nicotinamide adenine dinucleotide  (cytoplasm)
   Genes: unknown gene and (ERR2221400.contigs.RAST.CDS.2970 or ERR2221400.contigs.RAST.CDS.2002)

110. 3-hydroxyacyl-CoA dehydratase (3-hydroxyoctanoyl-CoA) (ECOAH3), EC 4.2.1.17
   (S)-3-Hydroxyoctanoyl-CoA <-> Water + trans-Oct-2-enoyl-CoA  (cytoplasm)
   Genes: ERR2221400.contigs.RAST.CDS.2002 or ERR2221400.contigs.RAST.CDS.2970

111. 3-hydroxyacyl-CoA dehydrogenase (3-oxodecanoyl-CoA) (HACD4), EC 1.1.1.35
   3-Oxodecanoyl-CoA + proton + Nicotinamide adenine dinucleotide - reduced <-> (S)-3-Hydroxydecanoyl-CoA + Nicotinamide adenine dinucleotide  (cytoplasm)
   Genes: unknown gene and (ERR2221400.contigs.RAST.CDS.2002 or ERR2221400.contigs.RAST.CDS.2970)

112. 3-hydroxyacyl-CoA dehydratase (3-hydroxydecanoyl-CoA) (ECOAH4), EC 4.2.1.17
   (S)-3-Hydroxydecanoyl-CoA <-> trans-Dec-2-enoyl-CoA + Water  (cytoplasm)
   Genes: ERR2221400.contigs.RAST.CDS.2970 or ERR2221400.contigs.RAST.CDS.2002

113. 3-hydroxyacyl-CoA dehydrogenase (3-oxododecanoyl-CoA) (HACD5), EC 1.1.1.35
   3-Oxododecanoyl-CoA + proton + Nicotinamide adenine dinucleotide - reduced <-> (S)-3-Hydroxydodecanoyl-CoA + Nicotinamide adenine dinucleotide  (cytoplasm)
   Genes: (ERR2221400.contigs.RAST.CDS.2002 or ERR2221400.contigs.RAST.CDS.2970) and unknown gene

114. 3-hydroxyacyl-CoA dehydratase (3-hydroxydodecanoyl-CoA) (ECOAH5), EC 4.2.1.17
   (S)-3-Hydroxydodecanoyl-CoA <-> trans-Dodec-2-enoyl-CoA + Water  (cytoplasm)
   Genes: ERR2221400.contigs.RAST.CDS.2970 or ERR2221400.contigs.RAST.CDS.2002

115. 3-hydroxyacyl-CoA dehydrogenase (3-oxotetradecanoyl-CoA) (HACD6), EC 1.1.1.35
   3-Oxotetradecanoyl-CoA + proton + Nicotinamide adenine dinucleotide - reduced <-> (S)-3-Hydroxytetradecanoyl-CoA + Nicotinamide adenine dinucleotide  (cytoplasm)
   Genes: (ERR2221400.contigs.RAST.CDS.2002 or ERR2221400.contigs.RAST.CDS.2970) and unknown gene

116. 3-hydroxyacyl-CoA dehydratase (3-hydroxytetradecanoyl-CoA) (ECOAH6), EC 4.2.1.17
   (S)-3-Hydroxytetradecanoyl-CoA <-> Water + trans-Tetradec-2-enoyl-CoA  (cytoplasm)
   Genes: ERR2221400.contigs.RAST.CDS.2002 or ERR2221400.contigs.RAST.CDS.2970

117. 3-hydroxyacyl-CoA dehydrogenase (3-oxohexadecanoyl-CoA) (HACD7), EC 1.1.1.35
   3-oxopalmitoyl-CoA(4-) + proton + Nicotinamide adenine dinucleotide - reduced <-> (S)-3-Hydroxyhexadecanoyl-CoA + Nicotinamide adenine dinucleotide  (cytoplasm)
   Genes: (ERR2221400.contigs.RAST.CDS.2002 or ERR2221400.contigs.RAST.CDS.2970) and unknown gene

118. 3-hydroxyacyl-CoA dehydratase (3-hydroxyhexadecanoyl-CoA) (ECOAH7), EC 4.2.1.17
   (S)-3-Hydroxyhexadecanoyl-CoA <-> Water + trans-Hexadec-2-enoyl-CoA  (cytoplasm)
   Genes: ERR2221400.contigs.RAST.CDS.2002 or ERR2221400.contigs.RAST.CDS.2970

119. 3-hydroxyadipyl-CoA dehydrogenase (NADH) (HADPCOADH3), EC 1.1.1.35
   (3S)-3-Hydroxyadipyl-CoA + Nicotinamide adenine dinucleotide -> proton + Nicotinamide adenine dinucleotide - reduced + 3-Oxoadipyl-CoA  (cytoplasm)
   Genes: (ERR2221400.contigs.RAST.CDS.2970 or ERR2221400.contigs.RAST.CDS.2002) and unknown gene